Lactobacillus silagincola strain IWT5 (Tjmoutinho/Lactobacillus): Glyoxylate and dicarboxylate metabolism
Organism: Secundilactobacillus silagincola
8 reactions and 6 genes.
The model file names no subsystems; reactions are grouped by the subsystem or pathway that their identifiers have in BiGG, VMH, KEGG or MetaCyc, so a group may be only a fragment of its pathway.

- NAD + Glycerate <=> NADH + H+ + Tartronate semialdehyde in the cytosol. (R)-Glycerate:NAD+ oxidoreductase (EC 1.1.1.60), encoded by 1714681_._3_._peg_._624 or 1714681_._3_._peg_._624.
- NADP + Glycerate <=> NADPH + H+ + Tartronate semialdehyde in the cytosol. (R)-Glycerate:NADP+ oxidoreductase (EC 1.1.1.60), encoded by 1714681_._3_._peg_._624 or 1714681_._3_._peg_._624.
- ATP + CoA + Oxalate <=> PPi + AMP + Oxalyl-CoA in the cytosol. Oxalate:CoA ligase (AMP-forming) (EC 6.2.1.8), encoded by 1714681_._3_._peg_._312.
- NAD + Glycine + Tetrahydrofolate <=> NADH + CO2 + NH3 + 5-10-Methylenetetrahydrofolate in the cytosol. glycine synthase (EC 1.4.4.2, 1.8.1.4, 2.1.2.10), encoded by 1714681_._3_._peg_._2219.
- H+ + Hydroxypyruvate <=> CO2 + Glycolaldehyde in the cytosol. hydroxypyruvate carboxy-lyase (glycolaldehyde-forming) (EC 4.1.1.40), encoded by 1714681_._3_._peg_._2341.
- H2O + NAD + Glycolaldehyde => NADH + 2 H+ + Glycolate in the cytosol. glycolaldehyde:NAD+ oxidoreductase (EC 1.2.1.21), encoded by 1714681_._3_._peg_._724.
- NADP + Glycolate <=> NADPH + Glyoxalate + H+ in the cytosol. Glycolate:NADP+ oxidoreductase (EC 1.1.1.26, 1.1.1.79), encoded by 1714681_._3_._peg_._1244 and 1714681_._3_._peg_._1244.
- NAD + Glycolate <=> NADH + Glyoxalate + H+ in the cytosol. Glycolate:NAD+ oxidoreductase (EC 1.1.1.26, 1.1.1.29, 1.1.99.14), encoded by (1714681_._3_._peg_._1244 and 1714681_._3_._peg_._1244) or 1714681_._3_._peg_._1244.